Target: Ptpmt1
Organism: Mus musculus (translated from human by orthology)
Identifier: Q66GT5
Protein name: Phosphatidylglycerophosphatase and protein-tyrosine phosphatase 1

Regulation collected from pathway and interaction resources:
Signalling regulators without a cited paper, each inhibits Ptpmt1: Atxn1l [KEGG]
Binding partners, no direction known: Krt31 [HuRI, IntAct; PMID 25416956, 32296183]; Krt33a [HuRI, IntAct; PMID 25416956, 32296183]; Krt33b [HuRI, IntAct; PMID 25416956, 32296183]; Krt34 [HuRI, IntAct; PMID 25416956, 32296183]; Krtap10-10 [HuRI, IntAct; PMID 25416956, 32296183]; Krtap10-20 [HuRI, IntAct; PMID 25416956, 32296183]; Krtap10-21 [HuRI, IntAct; PMID 25416956, 32296183]; Krtap10-22 [HuRI, IntAct; PMID 25416956, 32296183]; Krtap10-23 [HuRI, IntAct; PMID 25416956, 32296183]; Krtap10-24 [HuRI, IntAct; PMID 25416956, 32296183]; Krtap10-25 [HuRI, IntAct; PMID 25416956, 32296183]; Krtap10-26 [HuRI, IntAct; PMID 25416956, 32296183]; Krtap10-27 [HuRI, IntAct; PMID 25416956, 32296183]; Krtap10-28 [HuRI, IntAct; PMID 25416956, 32296183]; Krtap10-29 [HuRI, IntAct; PMID 25416956, 32296183]; Krtap10-30 [HuRI, IntAct; PMID 25416956, 32296183]; Krtap10-31 [HuRI, IntAct; PMID 25416956, 32296183]; Krtap10-32 [HuRI, IntAct; PMID 25416956, 32296183]; Krtap10-33 [HuRI, IntAct; PMID 25416956, 32296183]; Krtap10-34 [HuRI, IntAct; PMID 25416956, 32296183]; Krtap10-4 [HuRI, IntAct; PMID 25416956, 32296183]; Krtap5-20 [HuRI, IntAct; PMID 25416956, 32296183]; Krtap5-21 [HuRI, IntAct; PMID 25416956, 32296183]; Krtap5-24 [HuRI, IntAct; PMID 25416956, 32296183]; Krtap5-25 [HuRI, IntAct; PMID 25416956, 32296183]; Krtap5-4 [HuRI, IntAct; PMID 25416956, 32296183]; Krtap5-5 [HuRI, IntAct; PMID 25416956, 32296183]; Krtap9-1 [HuRI, IntAct; PMID 25416956, 32296183]; Krtap9-20 [HuRI, IntAct; PMID 25416956, 32296183]; Krtap9-21 [HuRI, IntAct; PMID 25416956, 32296183]
Binding partners, no direction known: Krtap9-22 [HuRI, IntAct; PMID 25416956, 32296183]; Mdfi [HuRI, IntAct; PMID 21516116, 25416956, 32296183]